L-methionine biosynthesis via salvage pathway in Lachnoanaerobaculum gingivalis

Class: Amino-acid biosynthesis. Proteins placed by automatic annotation (unreviewed entries).

Sub-pathway: L-methionine from S-methyl-5-thio-alpha-D-ribose 1-phosphate
Step 1 of 6: S-methyl-5-thioribose-1-phosphate isomerase (EC 5.3.1.23). Genes: mtnA (EHV10_14085, A0A3P3QT53)
  5-(methylsulfanyl)-alpha-D-ribose 1-phosphate = 5-(methylsulfanyl)-D-ribulose 1-phosphate [RHEA:19989]

Not placed at a step:
Other members. Genes: EHV10_09215 (A0A3P3QV72)
